Vesicle trafficking > Golgi-ER retrograde trafficking > vesicle tethering > DSL1 tethering complex > component MIP1
Cardamine hirsuta, MapMan bin assignment (PLAZA 5.0)

Identifier: 22.2.3.2.2
Parent bin: Vesicle trafficking > Golgi-ER retrograde trafficking > vesicle tethering > DSL1 tethering complex

Genes assigned to this bin (1):
- CARHR126840
